Benzoate degradation in unclassified Coprobacter (metagenomic species pangenome msp_1360)
Subsystem of Gut microbiome atlas model msp_1360, a genome-scale metabolic model of unclassified Coprobacter (metagenomic species pangenome msp_1360). It holds 3 reactions.
The model file names no subsystems; reactions are grouped by the subsystem or pathway that their identifiers have in BiGG, VMH, KEGG or MetaCyc, so a group may be only a fragment of its pathway.

1. 4-hydroxybenzoate,NADPH:oxygen oxidoreductase (1-hydroxylating, (rxn00963), EC 1.14.13.64
   NADPH + O2 + 2 H+ + 4-Hydroxybenzoate → H2O + NADP + CO2 + Quinol  (cytosol)

2. Glutaconyl-1-CoA carboxy-lyase (rxn02169), EC 4.1.1.70
   H+ + Glutaconyl-1-CoA → CO2 + Crotonyl-CoA  (cytosol)

3. 4-Carboxymuconolactone carboxy-lyase (rxn02483), EC 4.1.1.44
   H+ + 4-Carboxymuconolactone ⇌ CO2 + 3-oxoadipate-enol-lactone  (cytosol)